Organism: Trifolium pratense
Source: MapMan bin assignment (PLAZA 5.0)

Genes assigned to this bin (2):
- TPR.G34633
- TPR.G11933

MapMan bin: Protein modification > phosphorylation > CMGC protein kinase superfamily > CDK protein kinase families > protein kinase (CDKC)
Identifier: 18.4.3.1.3
Parent bin: Protein modification > phosphorylation > CMGC protein kinase superfamily > CDK protein kinase families
